DUMP biosynthesis in Antricoccus suffuscus

Class: Pyrimidine metabolism. Proteins placed by automatic annotation (unreviewed entries).

Sub-pathway: dUMP from dCTP
Step 1 of 1: dCTP deaminase (dUMP-forming) (EC 3.5.4.30). Genes: dcd (CLV47_108182, A0A2T0ZZQ1)
  dCTP + 2 H2O = dUMP + NH4(+) + diphosphate [RHEA:19205]

Sub-pathway: dUMP from dCTP (dUTP route)
Step 2 of 2: dUTP diphosphatase (EC 3.6.1.23). Genes: dut (CLV47_102350, A0A2T1A4Y4)
  dUTP + H2O = dUMP + diphosphate + H(+) [RHEA:10248]
